# Vesicle trafficking > retrograde trafficking > Coat protein I (COPI) coatomer machinery > coat protein complex > cargo adaptor F-subcomplex > subunit beta

Organism: Lotus japonicus
Source: MapMan bin assignment (MapMan store resource 543)

Genes assigned to this bin (1):
- lotjagi3g1v0344700

Identifier: 22.2.1.1.4.1
Parent bin: Vesicle trafficking > retrograde trafficking > Coat protein I (COPI) coatomer machinery > coat protein complex > cargo adaptor F-subcomplex
